(R)-pantothenate biosynthesis in Stanieria cyanosphaera PCC 7437

Class: Cofactor biosynthesis. Proteins placed by automatic annotation (unreviewed entries).

Sub-pathway: (R)-pantoate from 3-methyl-2-oxobutanoate
Step 1 of 2: 3-methyl-2-oxobutanoate hydroxymethyltransferase (EC 2.1.2.11). Genes: panB (Sta7437_3803, K9XXG3)
  (6R)-5,10-methylene-5,6,7,8-tetrahydrofolate + 3-methyl-2-oxobutanoate + H2O = 2-dehydropantoate + (6S)-5,6,7,8-tetrahydrofolate [RHEA:11824]

Sub-pathway: beta-alanine from L-aspartate
Step 1 of 1: aspartate 1-decarboxylase (EC 4.1.1.11). Genes: panD (Sta7437_4182, K9Y045)
  L-aspartate + H(+) = beta-alanine + CO2 [RHEA:19497]

Sub-pathway: (R)-pantothenate from (R)-pantoate and beta-alanine
Step 1 of 1: pantoate--beta-alanine ligase (AMP-forming) (EC 6.3.2.1); (d)CMP kinase (EC 2.7.4.25). Genes: panC/cmk (Sta7437_3589, K9XZL0)
  (R)-pantoate + beta-alanine + ATP = (R)-pantothenate + AMP + diphosphate + H(+) [RHEA:10912]
  CMP + ATP = CDP + ADP [RHEA:11600]
  dCMP + ATP = dCDP + ADP [RHEA:25094]
